Cell cycle organisation > mitosis and meiosis > meiotic recombination > meiotic double strand break processing > regulatory protein for RAD50 nuclear import (PHS1)
Panicum hallii, MapMan bin assignment (PLAZA 5.0)

Identifier: 13.3.5.3.2
Parent bin: Cell cycle organisation > mitosis and meiosis > meiotic recombination > meiotic double strand break processing

Genes assigned to this bin (1):
- Pahal.4G194900
